# Methane metabolism - Alkaliphilus metalliredigens
KEGG pathway amt00680
Organism: Alkaliphilus metalliredigens (Prokaryotes > Bacteria > Clostridia > Alkaliphilus)
The steps and any description are KEGG's general ones. This genome's genes are matched to them by orthology.
Class: Metabolism > Energy metabolism

Methane is metabolized principally by methanotrophs and methanogens in the global carbon cycle. Methanotrophs consume methane as the only source of carbon, while methanogens produce methane as a metabolic byproduct. Methylotrophs, which are microorganisms that can obtain energy for growth by oxidizing one-carbon compounds, such as methanol and methane, are situated between methanotrophs and methanogens. Methanogens can obtain energy for growth by converting a limited number of substrates to methane under anaerobic conditions. Three types of methanogenic pathways are known: CO2 to methane, methanol to methane, and acetate to methane. Methanogens use 2-mercaptoethanesulfonate (CoM; coenzyme M) as the terminal methyl carrier in methanogenesis and have four enzymes for CoM biosynthesis. Coenzyme B-Coenzyme M heterodisulfide reductase (Hdr), requiring for the final reaction steps of methanogenic pathway, is divided into two types: cytoplasmic HdrABC in most methanogens and membrane-bound HdrED in Methanosarcina species. In methanotrophs and methyltrophs methane is oxidized to form formaldehyde, which is at the diverging point for further oxidation to CO2 for energy source and assimilation for biosynthesis. There are three pathways that convert formaldehyde to C2 or C3 compounds: serine pathway, ribulose monophosphate pathway, and xylulose monophosphate pathway. The first two pathways are found in prokaryotes and the third is found in yeast. As a special case of methylotrophs, various amines can be used as carbon sources in trimethylamine metabolism.

## Serine biosynthesis, glycerate-3P => serine (module M00020, partly present)
(1) 3-Phospho-D-glycerate => 3-Phosphonooxypyruvate. 3-Phospho-D-glycerate + NAD+ <=> 3-Phosphonooxypyruvate + NADH + H+ (R01513, EC 1.1.1.95). Catalysed by D-3-phosphoglycerate dehydrogenase / 2-oxoglutarate reductase: Amet_3604, Amet_4275.
(2) 3-Phosphonooxypyruvate => O-Phospho-L-serine. Reaction R04173. No gene is listed for this step.
(3) O-Phospho-L-serine => L-Serine. O-Phospho-L-serine + H2O <=> L-Serine + Orthophosphate (R00582, EC 3.1.3.3). Catalysed by phosphoserine phosphatase: Amet_2262; phosphoserine phosphatase: Amet_2630.

## Formaldehyde assimilation, ribulose monophosphate pathway (module M00345, partly present)
(1) D-Ribulose 5-phosphate + Formaldehyde => D-arabino-Hex-3-ulose 6-phosphate. Reaction R05338. No gene is listed for this step.
(2) D-arabino-Hex-3-ulose 6-phosphate => D-Fructose 6-phosphate. Reaction R05339. No gene is listed for this step.
(3) D-Fructose 6-phosphate => D-Fructose 1,6-bisphosphate. ATP + D-Fructose 6-phosphate <=> ADP + D-Fructose 1,6-bisphosphate (R00756, EC 2.7.1.11). Catalysed by 6-phosphofructokinase 1: Amet_4069.
(4) D-Fructose 1,6-bisphosphate <=> D-Glyceraldehyde 3-phosphate. D-Fructose 1,6-bisphosphate <=> Glycerone phosphate + D-Glyceraldehyde 3-phosphate (R01068, EC 4.1.2.13). Catalysed by fructose-bisphosphate aldolase, class II: Amet_3675.

## Further reactions
* Glycine => L-Serine. 5,10-Methylenetetrahydrofolate + Glycine + H2O <=> Tetrahydrofolate + L-Serine (R00945, EC 2.1.2.1). Catalysed by glycine hydroxymethyltransferase: Amet_2365, Amet_3116.
* Hydroxypyruvate => D-Glycerate. D-Glycerate + NAD+ <=> Hydroxypyruvate + NADH + H+ (R01388, EC 1.1.1.29). Catalysed by glycerate dehydrogenase: Amet_2953.
* D-Glycerate => 2-Phospho-D-glycerate. D-Glycerate + ATP <=> 2-Phospho-D-glycerate + ADP (R08572, EC 2.7.1.165). Catalysed by glycerate 2-kinase: Amet_0678.
* 2-Phospho-D-glycerate <=> Phosphoenolpyruvate. 2-Phospho-D-glycerate <=> Phosphoenolpyruvate + H2O (R00658, EC 4.2.1.11). Catalysed by enolase 1/2/3: Amet_3576.
* CO2 => Formylmethanofuran. Formylmethanofuran + 2 Oxidized ferredoxin + H2O <=> Methanofuran + 2 Reduced ferredoxin + CO2 + 2 H+ (R03015, EC 1.2.7.12). Catalysed by formylmethanofuran dehydrogenase subunit E: Amet_1509.
* Acetate <=> Acetyl phosphate. ATP + Acetate <=> ADP + Acetyl phosphate (R00315, EC 2.7.2.1). Catalysed by acetate kinase: Amet_2763.
* Acetyl-CoA => 5-Methyl-5,6,7,8-tetrahydromethanopterin. Acetyl-CoA + 5,6,7,8-Tetrahydromethanopterin <=> CoA + 5-Methyl-5,6,7,8-tetrahydromethanopterin + CO (R09096). Catalysed by acetyl-CoA decarbonylase/synthase, CODH/ACS complex subunit delta: Amet_2025; acetyl-CoA decarbonylase/synthase, CODH/ACS complex subunit gamma: Amet_2026.
* D-Fructose 1,6-bisphosphate => D-Fructose 6-phosphate. D-Fructose 1,6-bisphosphate + H2O <=> D-Fructose 6-phosphate + Orthophosphate (R00762, EC 3.1.3.11). Catalysed by fructose-1,6-bisphosphatase II: Amet_0321, Amet_0322; fructose-1,6-bisphosphatase III: Amet_0977.
* CO2 <=> CO. CO + H2O + 2 Oxidized ferredoxin <=> CO2 + 2 Reduced ferredoxin + 2 H+ (R07157, EC 1.2.7.4). Catalysed by anaerobic carbon-monoxide dehydrogenase iron sulfur subunit: Amet_3158, Amet_3765; anaerobic carbon-monoxide dehydrogenase catalytic subunit: Amet_1177, Amet_2016, Amet_3764.
* CO => Acetyl-CoA. Acetyl-CoA + Tetrahydrosarcinapterin <=> CoA + 5-Methyl-H4SPT + CO (R10219). Catalysed by acetyl-CoA decarbonylase/synthase, CODH/ACS complex subunit delta: Amet_2025; acetyl-CoA decarbonylase/synthase, CODH/ACS complex subunit gamma: Amet_2026.
* L-Serine => 5,10-Methylenetetrahydromethanopterin. L-Serine + 5,6,7,8-Tetrahydromethanopterin <=> 5,10-Methylenetetrahydromethanopterin + Glycine + H2O (R09099, EC 2.1.2.1). Catalysed by glycine hydroxymethyltransferase: Amet_2365, Amet_3116.
* 2-Phospho-D-glycerate <=> 3-Phospho-D-glycerate (R01518, EC 5.4.2.12). Catalysed by 2,3-bisphosphoglycerate-independent phosphoglycerate mutase: Amet_3577.
* Formate => CO2. Formate + NAD+ <=> H+ + CO2 + NADH (R00519, EC 1.17.1.9). Catalysed by formate dehydrogenase major subunit: Amet_4098.
* Formylmethanofuran => Formate. Formylmethanofuran + H2O <=> Formate + Methanofuran (R08060, EC 1.2.7.12). Catalysed by formylmethanofuran dehydrogenase subunit E: Amet_1509.
